Organism: Zostera marina
Source: ZmarinaCyc enzyme list, placed on PMN pathways by enzyme name (computationally predicted pathway/genome database)

Reaction steps:
1. L-glutamate + H2O + NAD+ => 2-oxoglutarate + ammonium + NADH + H+ (EC 1.4.1.2)
   enzyme: NAD-dependent glutamate dehydrogenase, encoded by Zosma05g32860

Genes (1): Zosma05g32860

Pathway name: L-glutamate degradation I

Identifier: GLUTAMATE-DEG1-PWY
Synonyms: GDH shunt
Pathway class: L-glutamate Degradation
Evidence in the reference record: computational

Summary (from the reference record of this pathway):
Plants have evolved to capture available carbon and nitrogen and to maintain the balance of the two to meet different needs of cells for carbon and nitrogen compounds. The ammonia assimilation cycle, involving glutamine synthetase and glutamate synthase, and the glutamate dehydrogenase shunt (GDH shunt) play important roles in the maintenance of carbon and nitrogen balance. The former stores extra nitrogen in the form of glutamate, the latter returns carbons in the amino acid back to carbon metabolism. Under severe carbon shortage conditions, glutamate is converted to 2-oxoglutarate via the GDH shunt. 2-oxoglutarate then enters the TCA cycle and carbon metabolism. Plants lacking the capability of operating the GDH shunt, such as the glutamate dehydrogenase null mutants, have inhibited growth, especially under stress when carbon metabolism is in intense demand[PMID 8643469]. The GDH shunt is also thought to provide a means in maintaining the internal glutamate concentration which was shown remarkably constant in Arabidopsis leaves. The only enzyme involved in the GDH shunt, glutamate dehydrogenase, is NADH-dependent and is located in the mitochondria.
